A KEGG organism pathway
Organism: Streptomyces nitrosporeus (Prokaryotes > Bacteria > Actinomycetota > Streptomyces)
Genes are placed on KEGG's reference pathway by orthology. The organism may not use every step.

[Genes]
secD (CP967_28885): protein translocase subunit SecD [K03072]
secD (CP967_03745): protein translocase subunit SecD [K12257]
secF (CP967_28890): protein translocase subunit SecF [K03074]
CP967_32440: hypothetical protein [K03073]
secE (CP967_13655): preprotein translocase subunit SecE [K03073]
secG (CP967_26390): preprotein translocase subunit SecG [K03075]
secY (CP967_13265): preprotein translocase subunit SecY [K03076]
yajC (CP967_28880): preprotein translocase subunit YajC [K03210]
yidC (CP967_17010): membrane protein insertase YidC [K03217]
yidC (CP967_22000): membrane protein insertase YidC [K03217]
secA (CP967_21255): preprotein translocase subunit SecA [K03070; EC 7.4.2.8]
ftsY (CP967_08845): signal recognition particle-docking protein FtsY [K03110]
CP967_08815: signal recognition particle protein [K03106; EC 3.6.5.4]
CP967_28255: Sec-independent protein translocase subunit TatA [K03116]
CP967_01405: Sec-independent protein translocase subunit TatA [K03116]
CP967_11275: Sec-independent protein translocase subunit TatB [K03117]
tatC (CP967_28260): twin-arginine translocase subunit TatC [K03118]

Name of this pathway: Bacterial secretion system - Streptomyces nitrosporeus
KEGG pathway snk03070
Class: Environmental Information Processing > Membrane transport
